Organism: Eutrema salsugineum
Source: PlantRegMap
Method: promoter scan with the factor's binding motif, no further support

Genes with the motif in their promoter (236):
Thhalv10024043m.g, Thhalv10021042m.g, Thhalv10000203m.g, Thhalv10025602m.g, Thhalv10023767m.g, Thhalv10003331m.g, Thhalv10018825m.g, Thhalv10024578m.g, Thhalv10005702m.g, Thhalv10012310m.g, Thhalv10021002m.g, Thhalv10008025m.g, Thhalv10016813m.g, Thhalv10024549m.g, Thhalv10010522m.g, Thhalv10024163m.g, Thhalv10026874m.g, Thhalv10023132m.g, Thhalv10024866m.g, Thhalv10022563m.g, Thhalv10018656m.g, Thhalv10018219m.g, Thhalv10016961m.g, Thhalv10012274m.g, Thhalv10025876m.g,
Thhalv10009661m.g, Thhalv10012314m.g, Thhalv10019723m.g, Thhalv10006976m.g, Thhalv10025228m.g, Thhalv10019441m.g, Thhalv10029405m.g, Thhalv10014227m.g, Thhalv10012121m.g, Thhalv10029233m.g, Thhalv10024260m.g, Thhalv10005504m.g, Thhalv10007271m.g, Thhalv10009947m.g, Thhalv10005052m.g, Thhalv10012945m.g, Thhalv10010203m.g, Thhalv10025217m.g, Thhalv10007780m.g, Thhalv10007095m.g, Thhalv10000752m.g, Thhalv10019733m.g, Thhalv10018247m.g, Thhalv10021869m.g, Thhalv10015347m.g,
Thhalv10000231m.g, Thhalv10018232m.g, Thhalv10006134m.g, Thhalv10024820m.g, Thhalv10005154m.g, Thhalv10009908m.g, Thhalv10001236m.g, Thhalv10010410m.g, Thhalv10025092m.g, Thhalv10008995m.g, Thhalv10000352m.g, Thhalv10026122m.g, Thhalv10027960m.g, Thhalv10013669m.g, Thhalv10011306m.g, Thhalv10008383m.g, Thhalv10015786m.g, Thhalv10006672m.g, Thhalv10026700m.g, Thhalv10015739m.g, Thhalv10011060m.g, Thhalv10005260m.g, Thhalv10011621m.g, Thhalv10020613m.g, Thhalv10024615m.g,
Thhalv10021673m.g, Thhalv10014845m.g, Thhalv10013255m.g, Thhalv10006890m.g, Thhalv10013352m.g, Thhalv10016651m.g, Thhalv10023810m.g, Thhalv10010357m.g, Thhalv10029123m.g, Thhalv10022704m.g, Thhalv10011494m.g, Thhalv10023839m.g, Thhalv10018062m.g, Thhalv10009545m.g, Thhalv10003944m.g, Thhalv10025761m.g, Thhalv10026627m.g, Thhalv10005863m.g, Thhalv10007867m.g, Thhalv10010715m.g, Thhalv10023037m.g, Thhalv10006265m.g, Thhalv10004690m.g, Thhalv10013422m.g, Thhalv10011184m.g,
Thhalv10009451m.g, Thhalv10013413m.g, Thhalv10009279m.g, Thhalv10018151m.g, Thhalv10028761m.g, Thhalv10020711m.g, Thhalv10007696m.g, Thhalv10001201m.g, Thhalv10015665m.g, Thhalv10008206m.g, Thhalv10010670m.g, Thhalv10029124m.g, Thhalv10021626m.g, Thhalv10008864m.g, Thhalv10025544m.g, Thhalv10004883m.g, Thhalv10014497m.g, Thhalv10028785m.g, Thhalv10008803m.g, Thhalv10016594m.g, Thhalv10002217m.g, Thhalv10010593m.g, Thhalv10026089m.g, Thhalv10025614m.g, Thhalv10000072m.g,
Thhalv10007446m.g, Thhalv10025778m.g, Thhalv10002005m.g, Thhalv10007113m.g, Thhalv10010870m.g, Thhalv10012687m.g, Thhalv10017585m.g, Thhalv10004239m.g, Thhalv10010456m.g, Thhalv10005785m.g, Thhalv10019058m.g, Thhalv10008191m.g, Thhalv10019537m.g, Thhalv10021497m.g, Thhalv10011992m.g, Thhalv10022739m.g, Thhalv10016970m.g, Thhalv10013079m.g, Thhalv10016621m.g, Thhalv10028344m.g, Thhalv10018859m.g, Thhalv10027947m.g, Thhalv10018612m.g, Thhalv10003310m.g, Thhalv10004855m.g,
Thhalv10028380m.g, Thhalv10008927m.g, Thhalv10010128m.g, Thhalv10005285m.g, Thhalv10018738m.g, Thhalv10010861m.g, Thhalv10007539m.g, Thhalv10012460m.g, Thhalv10017079m.g, Thhalv10005443m.g, Thhalv10004202m.g, Thhalv10005842m.g, Thhalv10009679m.g, Thhalv10022468m.g, Thhalv10021831m.g, Thhalv10003849m.g, Thhalv10027620m.g, Thhalv10002412m.g, Thhalv10006942m.g, Thhalv10019498m.g, Thhalv10012720m.g, Thhalv10012810m.g, Thhalv10006278m.g, Thhalv10000301m.g, Thhalv10025785m.g,
Thhalv10005788m.g, Thhalv10007748m.g, Thhalv10007419m.g, Thhalv10008130m.g, Thhalv10007127m.g, Thhalv10020583m.g, Thhalv10021509m.g, Thhalv10020561m.g, Thhalv10001369m.g, Thhalv10010473m.g, Thhalv10015522m.g, Thhalv10018666m.g, Thhalv10025519m.g, Thhalv10006405m.g, Thhalv10023402m.g, Thhalv10028032m.g, Thhalv10001610m.g, Thhalv10000742m.g, Thhalv10011139m.g, Thhalv10029222m.g, Thhalv10006177m.g, Thhalv10024627m.g, Thhalv10012222m.g, Thhalv10003542m.g, Thhalv10028132m.g,
Thhalv10017036m.g, Thhalv10020989m.g, Thhalv10016962m.g, Thhalv10028276m.g, Thhalv10011497m.g, Thhalv10018320m.g, Thhalv10001836m.g, Thhalv10028840m.g, Thhalv10009413m.g, Thhalv10005530m.g, Thhalv10012488m.g, Thhalv10009865m.g, Thhalv10008678m.g, Thhalv10000764m.g, Thhalv10013472m.g, Thhalv10029382m.g, Thhalv10010551m.g, Thhalv10013369m.g, Thhalv10010354m.g, Thhalv10011768m.g, Thhalv10000146m.g, Thhalv10009026m.g, Thhalv10012447m.g, Thhalv10023878m.g, Thhalv10003554m.g,
Thhalv10025068m.g, Thhalv10010628m.g, Thhalv10013273m.g, Thhalv10006867m.g, Thhalv10023572m.g, Thhalv10022145m.g, Thhalv10006078m.g, Thhalv10003498m.g, Thhalv10003335m.g, Thhalv10002809m.g, Thhalv10022574m.g

Regulon: Thhalv10008175m.g targets
